MapMan bin: Chromatin organisation > post-translational histone modification > histone lysine methylation > class-I histone methyltransferase activities > PRC2 histone methylation complex > associated protein factors > histone H3 demethylase (ICU11/CP)
Species: Schrenkiella parvula
Database: MapMan bin assignment (PLAZA 5.0)
Identifier: 12.3.3.2.1.2.7
Parent bin: Chromatin organisation > post-translational histone modification > histone lysine methylation > class-I histone methyltransferase activities > PRC2 histone methylation complex > associated protein factors

Genes assigned to this bin (2):
- Sp1g20410
- Sp3g16320
